Lysine degradation II

Organism: Triticum timopheevii subsp. timopheevii
Source: Plant Reactome R-TTI-1119365

Inferred computationally, by protein orthology, from the curated rice pathway; names of forms and residue numbers follow that pathway's proteins.

Parent pathway: Amino acid catabolism

Steps, following the curated links (steps without a link are placed after those that make their inputs):

1. NADPH + L-Lys + alpha-ketoglutarate-----> SACN + H2O + NADP+
Inputs: 2OG [mitochondrial matrix] + L-Lys [mitochondrial matrix] + NADPH [mitochondrial matrix]
Outputs: H2O + NADP+ [mitochondrial matrix] + SACN [mitochondrial matrix]
Catalysed by: Homologues of LKR/SDH [mitochondrion], saccharopine dehydrogenase (NADP+, L-lysine-forming) activity (EC 1.5.1.8)
Where:
  2OG = 2-oxoglutarate(2-)
  L-Lys = L-lysinium(1+)
  SACN = L-saccharopinate(1-)
  Homologues of LKR/SDH = any of Tritim_EIv0.3_1237550, Tritim_EIv0.3_1347450, Tritim_EIv0.3_1347470

2. Saccharopine ---> 2-aminoadipate-6-semialdehyde
Inputs: H2O + SACN [plastid] + NAD+ [plastid stroma]
Outputs: 2-aminoadipate-6-semialdehyde [plastid] + L-Glu [plastid stroma] + NADH [plastid stroma]
Catalysed by: Homologues of SDH [plastid], saccharopine dehydrogenase (NAD+, L-glutamate-forming) activity (EC 1.5.1.9)
Where:
  2-aminoadipate-6-semialdehyde = allysine
  L-Glu = L-glutamate(1-)
  Homologues of SDH = any of Tritim_EIv0.3_1069770, Tritim_EIv0.3_0948210

3. 2-aminoadipate-6-semialdehyde + NAD + H2O ---> alpha-aminoadipate + NADH
Inputs: H2O + 2-aminoadipate-6-semialdehyde [mitochondrial matrix] + NAD+ [mitochondrial matrix]
Outputs: alpha-aminoadipate [mitochondrial matrix] + NADH [mitochondrial matrix]
Catalysed by: Homologues of aminoadipate semialdehyde dehydrogenase [mitochondrial matrix], L-aminoadipate-semialdehyde dehydrogenase [NAD(P)+] activity (EC 1.2.1.31)
Where:
  alpha-aminoadipate = 2-aminoadipic acid
  Homologues of aminoadipate semialdehyde dehydrogenase = any of Tritim_EIv0.3_1086190, Tritim_EIv0.3_0963580

4. 2-ketoadipate + lipoamide ---> S-glutaryldihydroliopamide + CO2
Inputs: 2-OA + LIPAM
Outputs: S-glutaryldihydrolipoamide + CO2
Takes place in: mitochondrial matrix
Catalysed by: Homologues of 2-oxoglutarate dehydrogenase E1 component, oxoglutarate dehydrogenase (succinyl-transferring) activity (EC 1.2.4.2)
Where:
  2-OA = 2-oxoadipate(2-)
  LIPAM = lipoamide
  S-glutaryldihydrolipoamide = S(8)-glutaryldihydrolipoamide
  Homologues of 2-oxoglutarate dehydrogenase E1 component = any of Tritim_EIv0.3_0204290, Tritim_EIv0.3_0336240
Followed by: step 5

5. S-glutaryldihydrolipoamide + succinyl-CoA ----> Glutaryl-CoA + S-succinyldihydrolipoamide
Inputs: S-glutaryldihydrolipoamide + SUCC-CoA
Outputs: S-succinyldihydrolipoamide + GL-CoA
Takes place in: mitochondrial matrix
Catalysed by: Homologues of 2-oxoglutarate dehydrogenase E2 component, dihydrolipoyllysine-residue succinyltransferase activity (EC 2.3.1.61)
Where:
  SUCC-CoA = succinyl-CoA(5-)
  S-succinyldihydrolipoamide = S(8)-succinyldihydrolipoamide
  GL-CoA = glutaryl-CoA(5-)
  Homologues of 2-oxoglutarate dehydrogenase E2 component = any of Tritim_EIv0.3_0195730, Tritim_EIv0.3_0326090

Members (11): Tritim_EIv0.3_0195730, Tritim_EIv0.3_0204290, Tritim_EIv0.3_0326090, Tritim_EIv0.3_0336240, Tritim_EIv0.3_0948210, Tritim_EIv0.3_0963580, Tritim_EIv0.3_1069770, Tritim_EIv0.3_1086190, Tritim_EIv0.3_1237550, Tritim_EIv0.3_1347450, Tritim_EIv0.3_1347470